Entner-Doudoroff pathway in Brucella melitensis bv. 1 16M

Genome GCF_000007125.1 (Alphaproteobacteria); 1 of 1 orthologous groups present.

- Eda, 2-keto-3-deoxy-6-phosphogluconate aldolase (COG0800; EC 4.1.2.14): BME_RS10240 (WP_004681253.1, 212 aa), BME_RS11940 (WP_002965709.1, 210 aa)
  2-dehydro-3-deoxy-6-phospho-D-gluconate = D-glyceraldehyde 3-phosphate + pyruvate
